Carbohydrate metabolism > sucrose metabolism > biosynthesis > cytosolic fructose-bisphosphate aldolase
Oryza sativa Japonica Group, MapMan bin assignment (MapMan store resource 541)

Identifier: 3.1.2.2
Parent bin: Carbohydrate metabolism > sucrose metabolism > biosynthesis

Genes assigned to this bin (5):
FBA1, LOC4344545, LOC107277365, LOC4325027, LOC4341496
